Gut microbiome atlas model msp_2014: Reactions with no subsystem (part 2 of 2)
Organism: unclassified Ruminococcaceae (metagenomic species pangenome msp_2014)
261 reactions.

127. Se-Adenosylselenohomocysteine hydrolase, EC 3.3.1.1
   H2O + Se-Adenosylselenohomocysteine ⇌ Adenosine + Selenohomocysteine  (cytosol)

128. Undecaprenyl-diphospho-N-acetylmuramoyl-(N-acetylglucosamine)-, EC 6.3.1.2
   ATP + NH3 + Undecaprenyl-diphospho-N-acetylmuramoyl--N-acetylglucosamine-L-ala-D-glu-meso-2-6-diaminopimeloyl-D-ala-D-ala → ADP + Phosphate + H+ + Undecaprenyl-diphospho-N-acetylmuramoyl-(N-acetylglucosamine)-L-alanyl-D-glutaminyl-meso-2,6-diaminopimeloyl-D-alanyl-D-alanine  (cytosol)

129. rxn03548, EC 1.1.1.1
   trans-3-Chloro-2-propene-1-ol → 2 H+ + 3-Chloroallyl aldehyde  (cytosol)

130. rxn03549, EC 1.1.1.1
   cis-3-Chloro-2-propene-1-ol → 2 H+ + 3-Chloroallyl aldehyde  (cytosol)

131. trans-hexaprenyltranstransferase, EC 2.5.1.30
   Isopentenyldiphosphate + all-trans-Hexaprenyl diphosphate → PPi + all-trans-Heptaprenyl diphosphate  (cytosol)

132. rxn12008, EC 2.5.1.-
   Isopentenyldiphosphate + all-trans-Heptaprenyl diphosphate → PPi + Farnesylfarnesylgeraniol  (cytosol)

133. (E)-octaprenyl-diphosphate:isopentenyl-diphosphate, EC 2.5.1.11
   Isopentenyldiphosphate + Farnesylfarnesylgeraniol → PPi + Solanesyl diphosphate  (cytosol)

134. (E)-nonaprenyl-diphosphate:isopentenyl-diphosphatenonaprenyltranstransferase, EC 2.5.1.-
   Isopentenyldiphosphate + Solanesyl diphosphate → PPi + all trans Decaprenyl diphosphate  (cytosol)

135. di-trans,poly-cis-decaprenyl-diphosphate:isopentenyl-diphosphate, EC 2.5.1.31
   Isopentenyldiphosphate + all trans Decaprenyl diphosphate → PPi + Bactoprenyl diphosphate  (cytosol)

136. murein polymerizing transglycosylase 2 (three linked units)
   Undecaprenyl-diphospho-N-acetylmuramoyl--N-acetylglucosamine-L-ala-D-glu-meso-2-6-diaminopimeloyl-D-ala-D-ala + two linked disacharide pentapeptide murein units (uncrosslinked, middle of chain) ⇌ Bactoprenyl diphosphate + three linked disacharide pentapeptide murein units (uncrosslinked, middle of chain)  (cytosol)

137. murein crosslinking transpeptidase 1A:(A2pm->D-ala) (periplasm)
   three linked disacharide pentapeptide murein units (uncrosslinked, middle of chain) ⇌ 2 D-Alanine + three disacharide linked murein units (pentapeptide crosslinked tetrapeptide (A2pm->D-ala) tetrapeptide corsslinked tetrapeptide (A2pm->D-ala)) (middle of chain)  (cytosol)

138. murein D,D-carboxypeptidase (murein5px4p) (periplasm), EC 3.4.16.4
   H2O + two disacharide linked murein units, pentapeptide crosslinked tetrapeptide (A2pm->D-ala) (middle of chain) ⇌ D-Alanine + two disacharide linked murein units, tetrapeptide corsslinked tetrapeptide (A2pm->D-ala) (middle of chain)  (cytosol)

139. murein D,D-carboxypeptidase (murein5px4px4p) (periplasm), EC 3.4.16.4
   H2O + three disacharide linked murein units (pentapeptide crosslinked tetrapeptide (A2pm->D-ala) tetrapeptide corsslinked tetrapeptide (A2pm->D-ala)) (middle of chain) ⇌ D-Alanine + three disacharide linked murein units (tetrapeptide crosslinked tetrapeptide (A2pm->D-ala) & tetrapeptide corsslinked tetrapeptide (A2pm->D-ala)) (middle of chain)  (cytosol)

140. murein D,D-carboxypeptidase (murein5p5p) (periplasm), EC 3.4.16.4
   H2O + two linked disacharide pentapeptide murein units (uncrosslinked, middle of chain) ⇌ D-Alanine + two linked disacharide pentapeptide and tetrapeptide murein units (uncrosslinked, middle of chain)  (cytosol)

141. murein D,D-carboxypeptidase (murein5p4p) (periplasm), EC 3.4.16.4
   H2O + two linked disacharide pentapeptide and tetrapeptide murein units (uncrosslinked, middle of chain) ⇌ D-Alanine + two linked disacharide tetrapeptide murein units (uncrosslinked, middle of chain)  (cytosol)

142. murein D,D-carboxypeptidase (murein5p3p) (periplasm), EC 3.4.16.4
   H2O + two linked disacharide pentapeptide and tripeptide murein units (uncrosslinked, middle of chain) ⇌ D-Alanine + two linked disacharide tetrapeptide and tripeptide murein units (uncrosslinked, middle of chain)  (cytosol)

143. murein L,D-carboxypeptidase (murein4p3p) (periplasm), EC 3.4.17.13
   H2O + two linked disacharide tetrapeptide and tripeptide murein units (uncrosslinked, middle of chain) ⇌ D-Alanine + two linked disacharide tripeptide murein units (uncrosslinked, middle of chain)  (cytosol)

144. murein D,D-endopeptidase (murein5px4p) (periplasm)
   H2O + two disacharide linked murein units, pentapeptide crosslinked tetrapeptide (A2pm->D-ala) (middle of chain) ⇌ two linked disacharide pentapeptide and tetrapeptide murein units (uncrosslinked, middle of chain)  (cytosol)

145. UDPMurAc(oyl-L-Ala-D-gamma-Glu-L-Lys-D-Ala-D-Ala):undecaprenyl-, EC 2.7.8.13
   Undecaprenylphosphate + UDP-N-acetylmuramoyl-L-alanyl-D-glutamyl-L-lysyl-D-alanyl-D-alanine ⇌ UMP + N-acetylmuramoyl-L-alanyl-D-glutamyl-L-lysyl-D-alanyl-D-alanine-diphosphoundecaprenol  (cytosol)

146. UDP-N-acetylglucosamine-N-acetylmuramyl-(pentapeptide)pyrophosphoryl-undecaprenol N-acetylglucosamine transferase, EC 2.4.1.227
   UDP-N-acetylglucosamine + N-acetylmuramoyl-L-alanyl-D-glutamyl-L-lysyl-D-alanyl-D-alanine-diphosphoundecaprenol ⇌ UDP + Undecaprenyl-diphospho-N-acetylmuramoyl-(N-acetylglucosamine)-L-alanyl-D-glutamyl-L-lysyl-D-alanyl-D-alanine  (cytosol)

147. Undecaprenyl-diphospho-N-acetylmuramoyl-(N-acetylglucosamine)-, EC 6.3.1.2
   ATP + NH3 + Undecaprenyl-diphospho-N-acetylmuramoyl-(N-acetylglucosamine)-L-alanyl-D-glutamyl-L-lysyl-D-alanyl-D-alanine → ADP + Phosphate + H+ + Undecaprenyl-diphospho-N-acetylmuramoyl-(N-acetylglucosamine)-L-alanyl-D-glutaminyl-L-lysyl-D-alanyl-D-alanine  (cytosol)

148. cysteine synthase (Thiosulfate), EC 4.2.99.8, 2.5.1.47, 2.5.1.49
   H2S2O3 + O-Acetyl-L-serine + trdrd → Acetate + Sulfite + L-Cysteine + trdox  (cytosol)

149. thiazole phosphate synthesis (xylulose 5-phosphate), yeast-specific
   Glycine + H+ + L-Cysteine + D-Xylulose5-phosphate + O-Acetyl-L-homoserine → 3 H2O + CO2 + NH3 + Pyruvate + Acetate + GABA + 4-Methyl-5--2-phosphoethyl-thiazole  (cytosol)

150. 2-Acetolactate pyruvate-lyase (carboxylating), EC 2.2.1.6
   TPP + ALCTT ⇌ Pyruvate + 2-Hydroxyethyl-ThPP  (cytosol)

151. PDH2, EC 1.2.7.1
   CoA + Pyruvate + FMN + H+ → CO2 + Acetyl-CoA + FMNH2  (cytosol)

152. Acetyl-CoA:histone acetyltransferase, EC 2.3.1.48
   Acetyl-CoA + Histone-L-lysine → CoA + Acetylhistone  (cytosol)

153. TMDSf, EC 2.1.1.45
   5-10-Methylenetetrahydrofolate + dUMP + FMNH2 ⇌ FMN + Tetrahydrofolate + dTMP  (cytosol)

154. rxn90005, EC 2.7.1.40
   Pyruvate + TTP ⇌ Phosphoenolpyruvate + dTDP  (cytosol)

155. UTP:pyruvate O2-phosphotransferase, EC 2.7.1.40
   UDP + Phosphoenolpyruvate → Pyruvate + UTP  (cytosol)

156. (S)-2-Aceto-2-hydroxybutanoate pyruvate-lyase (carboxylating), EC 2.2.1.6
   2-Oxobutyrate + 2-Hydroxyethyl-ThPP → TPP + 2-Aceto-2-hydroxybutanoate  (cytosol)

157. phosphopantothenate-cysteine ligase, EC 6.3.2.5
   CTP + L-Cysteine + 4-phosphopantothenate → Phosphate + H+ + CDP + (R)-4'-Phosphopantothenoyl-L-cysteine  (cytosol)

158. Chloride:hydrogen-peroxide oxidoreductase, EC 1.11.1.10
   H2O2 + 2 Cl- + 2 RH ⇌ 2 H2O + 2 RCl  (cytosol)

159. chloride:hydrogen-peroxide oxidoreductase, EC 1.11.1.10
   H2O2 + Cl- + RH ⇌ 2 H2O + RCl  (cytosol)

160. rxn05778, EC 1.4.1.1, 1.4.1.2, 1.4.1.3, 1.4.1.4, 1.4.1.5, 1.4.1.7, 1.4.1.8, 1.4.1.9, 1.4.1.10, 1.4.1.12, 1.4.1.15, 1.4.1.19, 1.4.1.20
   NADH + NH3 + 2-Oxo acid → H2O + NAD + alpha-Amino acid  (cytosol)

161. rxn05779, EC 1.4.1.1, 1.4.1.2, 1.4.1.3, 1.4.1.4, 1.4.1.5, 1.4.1.7, 1.4.1.8, 1.4.1.9, 1.4.1.10, 1.4.1.12, 1.4.1.15, 1.4.1.19, 1.4.1.20
   NADPH + NH3 + 2-Oxo acid → H2O + NADP + alpha-Amino acid  (cytosol)

162. Secondary_alcohol:NAD+ oxidoreductase, EC 1.1.1.1
   NADH + H+ + Ketone → NAD + Secondary alcohol  (cytosol)

163. L-Histidinal:NAD+ oxidoreductase, EC 1.1.1.23
   2 NADH + H+ + L-Histidine → H2O + 2 NAD + L-Histidinal  (cytosol)

164. 2-oxoglutarate synthase (rev), EC 1.2.7.3
   CO2 + H+ + Succinyl-CoA + Reducedferredoxin ⇌ CoA + 2-Oxoglutarate + Oxidizedferredoxin  (cytosol)

165. 4-Hydroxy-L-glutamate:2-oxoglutarate aminotransferase, EC 2.6.1.23, 2.6.1.1
   2-Oxoglutarate + 4-Hydroxy-L-glutamate ⇌ L-Glutamate + 4-Hydroxy-2-oxoglutarate  (cytosol)

166. D-Lysine:2-oxoglutarate aminotransferase, EC 2.6.1.21
   2-Oxoglutarate + D-Lysine ⇌ L-Glutamate + 2-Oxo-6-aminocaproate  (cytosol)

167. 2-Lysophosphatidylcholine acylhydrolase, EC 3.1.1.5
   2 H2O + Lecithin → 2 Carboxylic acid + 2 H+ + Glycerophosphocholine  (cytosol)

168. triacylglycerol acylhydrolase, EC 3.1.1.3, 3.1.1.34, 3.1.1.79
   H2O + Triglyceride → Carboxylic acid + H+ + 1,2-Diacyl-sn-glycerol  (cytosol)

169. 1,2-Diacyl-sn-glycerol acylhydrolase, EC 3.1.1.3
   H2O + 1,2-Diacyl-sn-glycerol → Carboxylic acid + H+ + 2-Glyceride  (cytosol)

170. NADH:ubiquinone oxidoreductase, EC 1.6.5.3
   NADH + H+ + Q → NAD + QH2  (cytosol)

171. Protein-tyrosine-phosphate phosphohydrolase, EC 3.1.3.48
   H2O + Protein tyrosine phosphate → Phosphate + H+ + Protein tyrosine  (cytosol)

172. alpha-L-fucoside fucohydrolase, EC 3.2.1.51
   H2O + alpha-L-Fucoside → Alcohol + L-Fucose  (cytosol)

173. 5,10-Methylenetetrahydrofolate:tRNA-UpsiC, EC 2.1.1.74
   5-10-Methylenetetrahydrofolate + FADH2 + tRNA UpsiC → FAD + Tetrahydrofolate + tRNA TpsiC  (cytosol)

174. tRNA-guanine:queuine tRNA-ribosyltransferase, EC 2.4.2.29
   Base Q + tRNA guanine → H+ + Guanine + tRNA queuine  (cytosol)

175. Monoamide of a dicarboxylic acid amidohydrolase, EC 3.5.1.3
   H2O + Monoamide of a dicarboxylic acid → NH3 + Dicarboxylate  (cytosol)

176. (S)-2-haloacid halidohydrolase, EC 3.8.1.2, 3.8.1.10
   H2O + (S)-2-Haloacid ⇌ 2 H+ + Halide + (R)-2-Hydroxyacid  (cytosol)

177. S-(2-Hydroxyacyl)glutathione hydrolase, EC 3.1.2.6
   H2O + S-(2-Hydroxyacyl)glutathione → GSH + 2-Hydroxy carboxylate  (cytosol)

178. Aminoacyl-tRNA aminoacylhydrolase, EC 3.1.1.29
   H2O + N-Substituted aminoacyl-tRNA → H+ + tRNA + N-Substituted amino acid  (cytosol)

179. 2'-Deoxyribonucleoside triphosphate:oxydized-thioredoxin, EC 1.17.4.2
   Ribonucleoside triphosphate + trdrd → H2O + 2'-Deoxyribonucleoside triphosphate + trdox  (cytosol)

180. Digalactosyl-diacylglycerol galactohydrolase, EC 3.2.1.22
   H2O + DGDG → Galactose + MGDG  (cytosol)

181. Formate acetyltransferase-glycine, EC 1.97.1.4
   S-Adenosyl-L-methionine + Dihydroflavodoxin + [Formate C-acetyltransferase]-glycine ⇌ L-Methionine + 5'-Deoxyadenosine + Flavodoxin semiquinone + [Formate C-acetyltransferase]-glycin-2-yl radical  (cytosol)

182. Cyanoglycoside glucohydrolase, EC 3.2.1.21
   H2O + Cyanoglycoside → D-Glucose + Cyanohydrin  (cytosol)

183. Glucokinase, EC 2.7.1.2
   ATP + D-Glucose → ADP + beta-D-Glucose 6-phosphate  (cytosol)

184. beta-glucosidase (methyl-alpha-D-glucoside), EC 3.2.1.21
   H2O + alpha-Methyl-D-glucoside ⇌ D-Glucose + Methanol  (cytosol)

185. beta-glucosidase, EC 3.2.1.21
   H2O + beta-Methylglucoside ⇌ D-Glucose + Methanol  (cytosol)

186. rxn06889, EC 1.1.1.1
   cis-3-Chloro-2-propene-1-ol → 2 H+ + cis-3-Chloroallyl aldehyde  (cytosol)

187. Formyl-L-methionyl peptide amidohydrolase, EC 3.5.1.88
   H2O + Formyl-L-methionyl peptide ⇌ Formate + H+ + Methionyl peptide  (cytosol)

188. rubredoxin:superoxide oxidoreductase, EC 1.15.1.2
   2 H+ + O2- + Reduced rubredoxin ⇌ H2O2 + Oxidized rubredoxin  (cytosol)

189. rxn07056, EC 3.5.1.1, 3.5.1.2, 3.5.1.3, 3.5.1.4, 3.5.1.5, 3.5.1.6, 3.5.1.12, 3.5.1.19, 3.5.1.20, 3.5.1.29, 3.5.1.30, 3.5.1.35, 3.5.1.38, 3.5.1.42, 3.5.1.43, 3.5.1.44
   H2O + Amide → NH3 + Carboxylic acid  (cytosol)

190. 3-oxoacyl-[acyl-carrier-protein] reductase (n-C12:1), EC 1.1.1.100
   NADPH + H+ + 3-oxo-cis-dodec-5-enoyl-[acyl-carrier protein] → NADP + (R)-3-hydroxy-cis-dodec-5-enoyl-[acyl-carrier protein]  (cytosol)

191. 3-oxoacyl-[acyl-carrier-protein] reductase (n-C14:1), EC 1.1.1.100
   NADPH + H+ + 3-oxo-cis-myristol-7-eoyl-[acyl-carrier protein] → NADP + (R)-3-hydroxy-cis-myristol-7-eoyl-[acyl-carrier protein]  (cytosol)

192. 3-oxoacyl-[acyl-carrier-protein] reductase (n-C16:1), EC 1.1.1.100
   NADPH + H+ + 3-oxo-cis-palm-9-eoyl-[acyl-carrier protein] → NADP + (R)-3-hydroxy-cis-palm-9-eoyl-[acyl-carrier protein]  (cytosol)

193. 3-oxoacyl-[acyl-carrier-protein] reductase (n-C18:0), EC 1.1.1.100
   NADPH + H+ + 3-Oxooctadecanoyl-[acyl-carrier protein] → NADP + R-3-Hydroxyoctadecanoyl-acyl-carrierprotein-  (cytosol)

194. 3-oxoacyl-[acyl-carrier-protein] reductase (n-C18:1), EC 1.1.1.100
   NADPH + H+ + 3-oxo-cis-vacc-11-enoyl-[acyl-carrier protein] → NADP + (R)-3-hydroxy-cis-vacc-11-enoyl-[acyl-carrier protein]  (cytosol)

195. 3-oxoacyl-[acyl-carrier-protein] reductase (n-C4:0), EC 1.1.1.100
   NADPH + H+ + Acetoacetyl-ACP → NADP + (R)-3-Hydroxyacyl-[acyl-carrier protein]  (cytosol)

196. adentylate kinase (ITP), EC 2.7.4.3
   AMP + ITP ⇌ ADP + IDP  (cytosol)

197. aldose-1-epimerase, EC 5.1.3.3
   beta D-Galactose ⇌ Galactose  (cytosol)

198. Glycerophosphodiester phosphodiesterase (Glycerophosphoserine), EC 3.1.4.46
   H2O + Glycerophosphoserine → L-Serine + Glycerol-3-phosphate  (cytosol)

199. Lysophospholipase L1 (2-acylglycerophosphoethanolamine, n-C12:0) (periplasm), EC 3.1.1.5
   H2O + 1-Acyl-sn-glycero-3-phosphoethanolamine dodecanoyl → H+ + Glycerophosphoethanolamine + ddca  (cytosol)

200. Lysophospholipase L1 (2-acylglycerophosphoethanolamine, n-C14:0) (periplasm), EC 3.1.1.5
   H2O + 1-Acyl-sn-glycero-3-phosphoethanolamine tetradecanoyl → H+ + Glycerophosphoethanolamine + Myristic acid  (cytosol)

201. Lysophospholipase L1 (2-acylglycerophosphoethanolamine, n-C14:1) (periplasm), EC 3.1.1.5
   H2O + 1-Acyl-sn-glycero-3-phosphoethanolamine tetradec-7-enoyl → H+ + Glycerophosphoethanolamine + tetradecenoate  (cytosol)

202. Lysophospholipase L1 (2-acylglycerophosphoethanolamine, n-C16:0) (periplasm), EC 3.1.1.5
   H2O + 1-Acyl-sn-glycero-3-phosphoethanolamine hexadecanoyl → H+ + Palmitate + Glycerophosphoethanolamine  (cytosol)

203. Lysophospholipase L1 (2-acylglycerophosphoethanolamine, n-C16:1) (periplasm), EC 3.1.1.5
   H2O + 1-Acyl-sn-glycero-3-phosphoethanolamine hexadec-9-enoyl → H+ + Glycerophosphoethanolamine + hexadecenoate  (cytosol)

204. Lysophospholipase L1 (2-acylglycerophosphoethanolamine, n-C18:0) (periplasm), EC 3.1.1.5
   H2O + H+ + L-2-Lysophosphatidylethanolamine → Glycerophosphoethanolamine + ocdca  (cytosol)

205. Lysophospholipase L1 (2-acylglycerophosphoethanolamine, n-C18:1) (periplasm), EC 3.1.1.5
   H2O + L-2-Lysophosphatidylethanolamine → H+ + Glycerophosphoethanolamine + octadecenoate  (cytosol)

206. Lysophospholipase L1 (2-acylglycerophosphoglycerol, n-C12:0) (periplasm), EC 3.1.1.5
   H2O + 1-Acyl-sn-glycero-3-phosphoglycerol dodecanoyl → H+ + ddca + Glycerophosphoglycerol  (cytosol)

207. Glycerophosphodiester phosphodiesterase (Glycerophosphoglycerol), EC 3.1.4.46
   H2O + Glycerophosphoglycerol → Glycerol-3-phosphate + Glycerol  (cytosol)

208. Lysophospholipase L1 (2-acylglycerophosphoglycerol, n-C14:0) (periplasm), EC 3.1.1.5
   H2O + 1-Acyl-sn-glycero-3-phosphoglycerol tetradecanoyl → H+ + Glycerophosphoglycerol + Myristic acid  (cytosol)

209. Lysophospholipase L1 (2-acylglycerophosphoglycerol, n-C14:1) (periplasm), EC 3.1.1.5
   H2O + 1-Acyl-sn-glycero-3-phosphoglycerol tetradec-7-enoyl → H+ + Glycerophosphoglycerol + tetradecenoate  (cytosol)

210. Lysophospholipase L1 (2-acylglycerophosphoglycerol, n-C16:0) (periplasm), EC 3.1.1.5
   H2O + 1-Acyl-sn-glycero-3-phosphoglycerol hexadecanoyl → H+ + Palmitate + Glycerophosphoglycerol  (cytosol)

211. Lysophospholipase L1 (2-acylglycerophosphoglycerol, n-C16:1) (periplasm), EC 3.1.1.5
   H2O + 1-Acyl-sn-glycero-3-phosphoglycerol hexadec-9-enoyl → H+ + Glycerophosphoglycerol + hexadecenoate  (cytosol)

212. Lysophospholipase L1 (2-acylglycerophosphoglycerol, n-C18:0) (periplasm), EC 3.1.1.5
   H2O + 1-Acyl-sn-glycero-3-phosphoglycerol octadecanoyl → H+ + ocdca + Glycerophosphoglycerol  (cytosol)

213. Lysophospholipase L1 (2-acylglycerophosphoglycerol, n-C18:1) (periplasm), EC 3.1.1.5
   H2O + 1-Acyl-sn-glycero-3-phosphoglycerol octadec-11-enoyl → H+ + Glycerophosphoglycerol + octadecenoate  (cytosol)

214. Lysophospholipase L2 (2-acylglycerophosphotidate, n-C12:0), EC 3.1.1.5
   H2O + 2-dodecanoyl-sn-glycerol 3-phosphate → H+ + Glycerol-3-phosphate + ddca  (cytosol)

215. Lysophospholipase L2 (2-acylglycerophosphotidate, n-C14:0), EC 3.1.1.5
   H2O + 2-tetradecanoyl-sn-glycerol 3-phosphate → H+ + Glycerol-3-phosphate + Myristic acid  (cytosol)

216. Lysophospholipase L2 (2-acylglycerophosphotidate, n-C14:1), EC 3.1.1.5
   H2O + 2-tetradec-7-enoyl-sn-glycerol 3-phosphate → H+ + Glycerol-3-phosphate + tetradecenoate  (cytosol)

217. Lysophospholipase L2 (2-acylglycerophosphotidate, n-C16:0), EC 3.1.1.5
   H2O + 2-hexadecanoyl-sn-glycerol 3-phosphate → H+ + Glycerol-3-phosphate + Palmitate  (cytosol)

218. Lysophospholipase L2 (2-acylglycerophosphotidate, n-C16:1), EC 3.1.1.5
   H2O + 2-hexadec-9-enoyl-sn-glycerol 3-phosphate → H+ + Glycerol-3-phosphate + hexadecenoate  (cytosol)

219. Lysophospholipase L2 (2-acylglycerophosphotidate, n-C18:0), EC 3.1.1.5
   H2O + 2-octadecanoyl-sn-glycerol 3-phosphate → H+ + Glycerol-3-phosphate + ocdca  (cytosol)

220. Lysophospholipase L2 (2-acylglycerophosphotidate, n-C18:1), EC 3.1.1.5
   H2O + 2-octadec-11-enoyl-sn-glycerol 3-phosphate → H+ + Glycerol-3-phosphate + octadecenoate  (cytosol)

221. Lysophospholipase L2 (2-acylglycerophosphoethanolamine, n-C12:0), EC 3.1.1.5
   H2O + 2-Acyl-sn-glycero-3-phosphoethanolamine dodecanoyl → H+ + Glycerophosphoethanolamine + ddca  (cytosol)

222. Lysophospholipase L2 (2-acylglycerophosphoethanolamine, n-C14:0), EC 3.1.1.5
   H2O + 2-Acyl-sn-glycero-3-phosphoethanolamine tetradecanoyl → H+ + Glycerophosphoethanolamine + Myristic acid  (cytosol)

223. Lysophospholipase L2 (2-acylglycerophosphoethanolamine, n-C14:1), EC 3.1.1.5
   H2O + 2-Acyl-sn-glycero-3-phosphoethanolamine tetradec-7-enoyl → H+ + Glycerophosphoethanolamine + tetradecenoate  (cytosol)

224. Lysophospholipase L2 (2-acylglycerophosphoethanolamine, n-C16:0), EC 3.1.1.5
   H2O + 2-Acyl-sn-glycero-3-phosphoethanolamine (n-C16:0) → H+ + Palmitate + Glycerophosphoethanolamine  (cytosol)

225. Lysophospholipase L2 (2-acylglycerophosphoethanolamine, n-C16:1), EC 3.1.1.5
   H2O + 2-Acyl-sn-glycero-3-phosphoethanolamine hexadec-9-enoyl → H+ + Glycerophosphoethanolamine + hexadecenoate  (cytosol)

226. Lysophospholipase L2 (2-acylglycerophosphoethanolamine, n-C18:0), EC 3.1.1.5
   H2O + 2-Acyl-sn-glycero-3-phosphoethanolamine (n-C18:0) → H+ + Glycerophosphoethanolamine + ocdca  (cytosol)

227. Lysophospholipase L2 (2-acylglycerophosphoethanolamine, n-C18:1), EC 3.1.1.5
   H2O + 2-Acyl-sn-glycero-3-phosphoethanolamine octadec-11-enoyl → H+ + Glycerophosphoethanolamine + octadecenoate  (cytosol)

228. Lysophospholipase L2 (2-acylglycerophosphoglycerol, n-C12:0), EC 3.1.1.5
   H2O + 2-Acyl-sn-glycero-3-phosphoglycerol dodecanoyl → H+ + ddca + Glycerophosphoglycerol  (cytosol)

229. Lysophospholipase L2 (2-acylglycerophosphoglycerol, n-C14:0), EC 3.1.1.5
   H2O + 2-Acyl-sn-glycero-3-phosphoglycerol tetradecanoyl → H+ + Glycerophosphoglycerol + Myristic acid  (cytosol)

230. Lysophospholipase L2 (2-acylglycerophosphoglycerol, n-C14:1), EC 3.1.1.5
   H2O + 2-Acyl-sn-glycero-3-phosphoglycerol tetradec-7-enoyl → H+ + Glycerophosphoglycerol + tetradecenoate  (cytosol)

231. Lysophospholipase L2 (2-acylglycerophosphoglycerol, n-C16:0), EC 3.1.1.5
   H2O + 2-Acyl-sn-glycero-3-phosphoglycerol hexadecanoyl → H+ + Palmitate + Glycerophosphoglycerol  (cytosol)

232. Lysophospholipase L2 (2-acylglycerophosphoglycerol, n-C16:1), EC 3.1.1.5
   H2O + 2-Acyl-sn-glycero-3-phosphoglycerol hexadec-9-enoyl → H+ + Glycerophosphoglycerol + hexadecenoate  (cytosol)

233. Lysophospholipase L2 (2-acylglycerophosphoglycerol, n-C18:0), EC 3.1.1.5
   H2O + 2-Acyl-sn-glycero-3-phosphoglycerol octadecanoyl → H+ + ocdca + Glycerophosphoglycerol  (cytosol)

234. Lysophospholipase L2 (2-acylglycerophosphoglycerol, n-C18:1), EC 3.1.1.5
   H2O + 2-Acyl-sn-glycero-3-phosphoglycerol octadec-11-enoyl → H+ + Glycerophosphoglycerol + octadecenoate  (cytosol)

235. murein L,D-carboxypeptidase (murein5px4p) (periplasm), EC 3.4.17.13
   H2O + two disacharide linked murein units, pentapeptide crosslinked tetrapeptide (A2pm->D-ala) (middle of chain) ⇌ Ala-Ala + two disacharide linked murein units, tripeptide crosslinked tetrapeptide (A2pm->D-ala) (middle of chain)  (cytosol)

236. murein L,D-carboxypeptidase (murein5p5p) (periplasm), EC 3.4.17.13
   H2O + two linked disacharide pentapeptide murein units (uncrosslinked, middle of chain) ⇌ Ala-Ala + two linked disacharide pentapeptide and tripeptide murein units (uncrosslinked, middle of chain)  (cytosol)

237. Nucleoside triphosphate tripolyhydrolase, EC 3.1.5.1
   H2O + GTP → H+ + Guanosine + Triphosphate  (cytosol)

238. NADH dehydrogenase, mitochondrial, EC 1.6.99.3
   NADH + H+ + Ubiquinone-6 → NAD + Ubiquinol-6  (cytosol)

239. mevalonate kinase (ctp), EC 2.7.1.36
   CTP + Mevalonic acid → CDP + 5-phosphomevalonate  (cytosol)

240. 4-amino-5-hydroxymethyl-2-methylpyrimidine synthetase
   AIR → Phosphate + Glycolaldehyde + Toxopyrimidine  (cytosol)

241. alpha-N-arabinofuranosidase, EC 3.2.1.55
   2 H2O + Arabinan ⇌ 3 L-Arabinose  (cytosol)

242. dCMP deaminase (CMP), EC 3.5.4.12
   H2O + CMP + H+ → NH3 + UMP  (cytosol)

243. NAD kinase (GTP), EC 2.7.1.23
   NAD + GTP → NADP + GDP  (cytosol)

244. NAD kinase (dGTP), EC 2.7.1.23
   NAD + dGTP → NADP + dGDP  (cytosol)

245. rxn90002, EC 2.7.2.3
   H+ + 3-Phosphoglycerate + dGTP ⇌ 1,3-Bisphospho-D-glycerate + dGDP  (cytosol)

246. rxn90003, EC 2.7.2.3
   H+ + dATP + 3-Phosphoglycerate ⇌ dADP + 1,3-Bisphospho-D-glycerate  (cytosol)

247. NAD kinase (dTTP), EC 2.7.1.23
   NAD + TTP → NADP + dTDP  (cytosol)

248. Phosphatidylglycerol phosphate phosphatase (Ecoli), EC 3.1.3.27
   H2O + Phosphatidylglycerophosphate → Phosphate + H+ + Phospatidylglycerol (Ecoli)  (cytosol)

249. S-Adenosyl-L-methionine:tRNA (guanine-N1-)-methyltransferase, EC 2.1.1.31
   S-Adenosyl-L-methionine + tRNA guanine → S-Adenosyl-homocysteine + H+ + tRNA containing N1-methylguanine  (cytosol)

250. S-Adenosyl-L-methionine:tRNA (guanine-N7-)-methyltransferase, EC 2.1.1.33
   S-Adenosyl-L-methionine + tRNA guanine → S-Adenosyl-homocysteine + tRNA containing N7-methylguanine  (cytosol)

251. ferrochelatase
   Fe2+ + Protoporphyrin ⇌ Heme + 2 H+  (cytosol)

252. adenine phosphoribosyltransferase, EC 2.4.2.7
   PPi + AICAR ⇌ PRPP + C04051  (cytosol)

253. 3-Hydroxybutyryl-CoA-hydratase
   H2O + Crotonyl-CoA ⇌ 3-Hydroxybutyryl-CoA  (cytosol)

254. 3-Hydroxybutyryl-CoA-reductase
   NAD + 3-Hydroxybutyryl-CoA ⇌ NADH + H+ + Acetoacetyl-CoA  (cytosol)

255. NADH dehydrogenase (methylmenaquinone7 & no proton), EC 1.6.99.3
   NADH + H+ + methylmenaquinone 7 → NAD + methymenaquinol 7  (cytosol)

256. proline oxidase, EC 1.5.1.2
   L-Proline + Ubiquinone-8 → H+ + 1-Pyrroline-5-carboxylate + Ubiquinol-8  (cytosol)

257. Peptidoglycan subunit synthesis
   2 Undecaprenyl-diphospho-N-acetylmuramoyl--N-acetylglucosamine-L-ala-D-glu-meso-2-6-diaminopimeloyl-D-ala-D-ala → 2 H+ + 2 Bactoprenyl diphosphate + two linked disacharide pentapeptide murein units (uncrosslinked, middle of chain)  (cytosol)

258. [enzyme]-S-sulfanylcysteine:tRNA-uridine sulfurtransferase(ATP-hydrolysing), EC 2.8.1.4
   ATP + tRNA uridine + C15812 ⇌ PPi + AMP + C15811 + tRNA containing s2U  (cytosol)

259. flavodoxin reductase (NADPH), EC 1.18.1.2
   NADPH + H+ + flavodoxin (oxidized) ⇌ NADP + flavodoxin (reduced)  (cytosol)

260. ribonucleoside-triphosphate reductase (ATP) (flavodoxin)
   ATP + flavodoxin (reduced) ⇌ H2O + dATP + flavodoxin (oxidized)  (cytosol)

261. ribonucleoside-triphosphate reductase (CTP) (flavodoxin)
   CTP + flavodoxin (reduced) ⇌ H2O + dCTP + flavodoxin (oxidized)  (cytosol)